7,8-dihydroneopterin triphosphate biosynthesis in Streptomyces venezuelae

Class: Cofactor biosynthesis. Proteins placed by automatic annotation (unreviewed entries).

Sub-pathway: 7,8-dihydroneopterin triphosphate from GTP
Step 1 of 1: GTP cyclohydrolase I (EC 3.5.4.16). Genes: folE (DEJ47_12780, A0A5P2B9P3), folE (DEJ47_21050, A0A5P2BF21)
  GTP + H2O = 7,8-dihydroneopterin 3'-triphosphate + formate + H(+) [RHEA:17473]
